# Citrate cycle (TCA cycle) - Corynebacterium hindlerae
KEGG pathway chin00020
Organism: Corynebacterium hindlerae (Prokaryotes > Bacteria > Actinomycetota > Corynebacterium)
The steps and any description are KEGG's general ones. This genome's genes are matched to them by orthology.
Class: Metabolism > Carbohydrate metabolism

## Citrate cycle (TCA cycle, Krebs cycle) (module M00009, complete in this genome)
Step 1: Acetyl-CoA + Oxaloacetate <=> Citrate. Citrate + CoA <=> Acetyl-CoA + H2O + Oxaloacetate (R00351, EC 2.3.3.1, 2.3.3.5). Catalysed by citrate synthase: J5O04_05100; 2-methylcitrate synthase: J5O04_04260.
Step 2: Citrate <=> Isocitrate. Citrate <=> cis-Aconitate + H2O (R01325, EC 4.2.1.3). Catalysed by aconitate hydratase A / 2-methylisocitrate dehydratase: can (J5O04_08000). Then: Isocitrate <=> cis-Aconitate + H2O (R01900, EC 4.2.1.3). Catalysed by aconitate hydratase A / 2-methylisocitrate dehydratase: can. Alternatively: Citrate <=> Isocitrate (R01324, EC 4.2.1.3). Catalysed by aconitate hydratase A / 2-methylisocitrate dehydratase: can.
Step 3: Isocitrate => 2-Oxoglutarate. Isocitrate + NADP+ <=> Oxalosuccinate + NADPH + H+ (R01899, EC 1.1.1.42). Catalysed by isocitrate dehydrogenase: J5O04_04115. Then: Oxalosuccinate <=> 2-Oxoglutarate + CO2 (R00268, EC 1.1.1.42). Catalysed by isocitrate dehydrogenase: J5O04_04115. Alternatively: Isocitrate + NADP+ <=> 2-Oxoglutarate + CO2 + NADPH + H+ (R00267, EC 1.1.1.42). Catalysed by isocitrate dehydrogenase: J5O04_04115.
Step 4: 2-Oxoglutarate + Enzyme N6-(lipoyl)lysine => [Dihydrolipoyllysine-residue succinyltransferase] S-succinyldihydrolipoyllysine. 2-Oxoglutarate + Thiamin diphosphate <=> 3-Carboxy-1-hydroxypropyl-ThPP + CO2 (R00621, EC 1.2.4.2). Catalysed by multifunctional 2-oxoglutarate metabolism enzyme: J5O04_09675. Then: 3-Carboxy-1-hydroxypropyl-ThPP + Enzyme N6-(lipoyl)lysine <=> [Dihydrolipoyllysine-residue succinyltransferase] S-succinyldihydrolipoyllysine + Thiamin diphosphate (R03316, EC 1.2.4.2). Catalysed by multifunctional 2-oxoglutarate metabolism enzyme: J5O04_09675. Alternatively: 2-Oxoglutarate + Enzyme N6-(lipoyl)lysine <=> [Dihydrolipoyllysine-residue succinyltransferase] S-succinyldihydrolipoyllysine + CO2 (R01700, EC 1.2.4.2). Catalysed by multifunctional 2-oxoglutarate metabolism enzyme: J5O04_09675.
Step 5: [Dihydrolipoyllysine-residue succinyltransferase] S-succinyldihydrolipoyllysine <=> Succinyl-CoA + Enzyme N6-(dihydrolipoyl)lysine. Succinyl-CoA + Enzyme N6-(dihydrolipoyl)lysine <=> CoA + [Dihydrolipoyllysine-residue succinyltransferase] S-succinyldihydrolipoyllysine (R02570, EC 2.3.1.61). Catalysed by multifunctional 2-oxoglutarate metabolism enzyme: J5O04_09675.
Step 6: Enzyme N6-(dihydrolipoyl)lysine <=> Enzyme N6-(lipoyl)lysine. Enzyme N6-(dihydrolipoyl)lysine + NAD+ <=> Enzyme N6-(lipoyl)lysine + NADH + H+ (R07618, EC 1.8.1.4). Catalysed by dihydrolipoyl dehydrogenase: lpdA (J5O04_02955).
Step 7: Succinyl-CoA <=> Succinate. ATP + Succinate + CoA <=> ADP + Orthophosphate + Succinyl-CoA (R00405, EC 6.2.1.5). Catalysed by succinyl-CoA synthetase alpha subunit: sucD (J5O04_04825); succinyl-CoA synthetase beta subunit: sucC (J5O04_04820). Alternatively: Succinyl-CoA + Acetate <=> Acetyl-CoA + Succinate (R10343, EC 2.8.3.18). Catalysed by succinyl-CoA:acetate CoA-transferase: J5O04_11780.
Step 8: Succinate <=> Fumarate. Quinone + Succinate <=> Hydroquinone + Fumarate (R02164, EC 1.3.5.1). Catalysed by succinate dehydrogenase flavoprotein subunit: J5O04_02970; succinate dehydrogenase iron-sulfur subunit: J5O04_02975; succinate dehydrogenase cytochrome b subunit: J5O04_02965.
Step 9: Fumarate <=> (S)-Malate. (S)-Malate <=> Fumarate + H2O (R01082, EC 4.2.1.2). Catalysed by fumarate hydratase, class II: J5O04_05960.
Step 10: (S)-Malate => Oxaloacetate. (S)-Malate + NAD+ <=> Oxaloacetate + NADH + H+ (R00342, EC 1.1.1.37). Catalysed by malate dehydrogenase: J5O04_11135. Alternatively: (S)-Malate + Quinone <=> Oxaloacetate + Hydroquinone (R00361, EC 1.1.5.4). Catalysed by malate dehydrogenase (quinone): mqo (J5O04_06865).

## Pyruvate oxidation, pyruvate => acetyl-CoA (module M00307, complete in this genome)
Step 1: Pyruvate + Thiamin diphosphate => 2-(alpha-Hydroxyethyl)thiamine diphosphate. Pyruvate + Thiamin diphosphate <=> 2-(alpha-Hydroxyethyl)thiamine diphosphate + CO2 (R00014, EC 1.2.4.1). Catalysed by pyruvate dehydrogenase E1 component: aceE (J5O04_10165).
Step 2: 2-(alpha-Hydroxyethyl)thiamine diphosphate + Enzyme N6-(lipoyl)lysine <=> [Dihydrolipoyllysine-residue acetyltransferase] S-acetyldihydrolipoyllysine + Thiamin diphosphate (R03270, EC 1.2.4.1). Catalysed by pyruvate dehydrogenase E1 component: aceE.
Step 3: [Dihydrolipoyllysine-residue acetyltransferase] S-acetyldihydrolipoyllysine <=> Acetyl-CoA + Enzyme N6-(dihydrolipoyl)lysine. Acetyl-CoA + Enzyme N6-(dihydrolipoyl)lysine <=> CoA + [Dihydrolipoyllysine-residue acetyltransferase] S-acetyldihydrolipoyllysine (R02569, EC 2.3.1.12). Catalysed by pyruvate dehydrogenase E2 component (dihydrolipoyllysine-residue acetyltransferase): sucB (J5O04_09960).
* Alternative to steps 1-3: Pyruvate => Acetyl-CoA. Pyruvate + CoA + NAD+ <=> Acetyl-CoA + CO2 + NADH + H+ (R00209, EC 1.2.1.104). Catalysed by pyruvate dehydrogenase E1 component: aceE; dihydrolipoyl dehydrogenase: lpdA; pyruvate dehydrogenase E2 component (dihydrolipoyllysine-residue acetyltransferase): sucB.
Step 4: Enzyme N6-(dihydrolipoyl)lysine <=> Enzyme N6-(lipoyl)lysine. Reaction R07618 (lpdA), as in step 6 of module M00009.

## Further reactions
* Oxaloacetate => Phosphoenolpyruvate. GTP + Oxaloacetate <=> GDP + Phosphoenolpyruvate + CO2 (R00431, EC 4.1.1.32). Catalysed by phosphoenolpyruvate carboxykinase (GTP): J5O04_00410.
* Oxaloacetate => Phosphoenolpyruvate. ITP + Oxaloacetate <=> IDP + Phosphoenolpyruvate + CO2 (R00726, EC 4.1.1.32). Catalysed by phosphoenolpyruvate carboxykinase (GTP): J5O04_00410.
* Pyruvate => Oxaloacetate. ATP + Pyruvate + HCO3- <=> ADP + Orthophosphate + Oxaloacetate (R00344, EC 6.4.1.1). Catalysed by pyruvate carboxylase: J5O04_04240.

## Modules complete in this genome
* Citrate cycle, first carbon oxidation, oxaloacetate => 2-oxoglutarate (M00010)
* Citrate cycle, second carbon oxidation, 2-oxoglutarate => oxaloacetate (M00011)
* Gluconeogenesis, oxaloacetate => fructose-6P (M00003)
* Citrate cycle (TCA cycle, Krebs cycle) (M00009)
* Pyruvate oxidation, pyruvate => acetyl-CoA (M00307)
* Methylcitrate cycle (M00982)
